Glycogen biosynthesis in Flavobacterium weaverense

Class: Glycan biosynthesis. Proteins placed by automatic annotation (unreviewed entries).

Member: starch synthase (EC 2.4.1.21). Genes: glgA (BC961_1416, A0A3L9ZTT0)
  [(1->4)-alpha-D-glucosyl](n) + ADP-alpha-D-glucose = [(1->4)-alpha-D-glucosyl](n+1) + ADP + H(+) [RHEA:18189]
Other members. Genes: glgB (BC961_1418, A0A3L9ZTL0)
